captopril pharmacodynamics pathway
Ictidomys tridecemlineatus, Rat Genome Database Pathway Ontology annotations

The pathway of captopril-target interaction and of the biochemical or physiological responses to drug. The drug is an ACE inhibitor used for the treatment of hypertension and also for other cardiovascular and kidney diseases. Genetic variations can cause differences in the response of the organism to the drug.

Identifier: PW:0002127
Parent terms: is a ACE inhibitor pharmacodynamics pathway; is a captopril drug pathway
Evidence codes: ISO sequence orthology

Genes annotated directly: ISO from SMPDB (4):
LOC101968921, Agt, Agtr1, Ren
